Urate degradation in Fusarium pseudograminearum CS3096

Class: Purine metabolism. Proteins placed by automatic annotation (unreviewed entries).

Sub-pathway: (S)-allantoin from urate
Step 1 of 3: factor independent urate hydroxylase (EC 1.7.3.3). Genes: FPSE_00146 (K3VUU6)
  urate + O2 + H2O = 5-hydroxyisourate + H2O2 [RHEA:21368]
